# RNA polymerase - Neisseria musculi
KEGG pathway nmus03020
Organism: Neisseria musculi (Prokaryotes > Bacteria > Betaproteobacteria > Neisseria)
Genes are placed on KEGG's reference pathway by orthology. The organism may not use every step.
Class: Genetic Information Processing > Transcription

Genes:
  rpoB (H7A79_1884): DNA-directed RNA polymerase beta subunit [K03043; EC 2.7.7.6]
  rpoC (H7A79_1883): DNA-directed RNA polymerase beta' subunit [K03046; EC 2.7.7.6]
  rpoA (H7A79_2570): DNA-directed RNA polymerase alpha subunit [K03040; EC 2.7.7.6]
  rpoZ (H7A79_0637): DNA-directed RNA polymerase omega subunit [K03060; EC 2.7.7.6]
